Pathway: Taste transduction - Trachypithecus francoisi (Francois's langur)
KEGG pathway tfn04742
Organism: Trachypithecus francoisi (Francois's langur) (Eukaryotes > Animals > Mammals > Primates)
The steps and any description are KEGG's general ones. This genome's genes are matched to them by orthology.
Class: Organismal Systems > Sensory system

Interactions and regulation (reference wiring, genes placed by orthology):
  Key: -> activation, -| inhibition, => induced expression, =| repressed expression, --- binding, -+- dissociation, ..> indirect effect, -/- lost interaction, ... state change.
  Saccharin sodium anhydrous/Acesulfame potassium (NF)/Cyclamate -> the complex of TAS1R3 + TAS1R2
  the complex of TAS1R3 + TAS1R2 -> GNAT3/GNB3/GNG13
  GNAT3/GNB3/GNG13 -> PLCB4 group (PLCB4, PLCB1, PLCB2, PLCB3); PDE1C/PDE1B/PDE1A
  PLCB4 group -> D-myo-Inositol 1,4,5-trisphosphate
  D-myo-Inositol 1,4,5-trisphosphate -> ITPR3
  Sucrose/D-Fructose/D-Glucose -> the complex of TAS1R3 + TAS1R2
  D-Phenylalanine/D-Alanine/D-Serine -> the complex of TAS1R3 + TAS1R2
  ADCY4/ADCY6/ADCY8 -> 3',5'-Cyclic AMP
  3',5'-Cyclic AMP -> PRKACA/PRKACB/PRKACG
  TAS1R2 --- TAS1R3
  Calcium cation -> TRPM5
  SCN2A/SCN3A/SCN9A -> CALHM1
  GMP -> GRM1/GRM4; TAS1R3
  TAS1R3 -> GNAT3/GNB3/GNG13
  IMP -> GRM1/GRM4; TAS1R3
  L-Glutamate -> GRM1/GRM4; TAS1R3
  Acetylcholine -> CHRM3
  CHRM3 -> CALHM1 (indirect effect)
  ATP -> P2RX2; P2RX3; P2RY1; P2RY4
  Hydrochloric acid -> PKD2L1
  Citrate -> PKD2L1
  (S)-Malate -> PKD2L1
  4-Aminobutanoate -> GABBR1/GABBR2; GABRA1 group (GABRA1, GABRA6, GABRA5, GABRA3, GABRA4, GABRA2)
  Serotonin -> HTR1A group (HTR1A, HTR1F, HTR1D, HTR1B, HTR1E)
  Serotonin -> HTR3D group (HTR3D, HTR3E, HTR3C, HTR3A, HTR3B) (binding/association)

Genes:
  ENTPD2 (117099118): adenosinetriphosphatase [K01509; EC 3.6.1.-]
  CHRM3 (117074572): muscarinic acetylcholine receptor M3 [K04131]
  HTR1A (117064501): 5-hydroxytryptamine receptor 1 [K04153]
  HTR1F (117083650): 5-hydroxytryptamine receptor 1 [K04153]
  HTR1D (117093931): 5-hydroxytryptamine receptor 1 [K04153]
  HTR1B (117097592): 5-hydroxytryptamine receptor 1 [K04153]
  HTR1E (117098003): 5-hydroxytryptamine receptor 1 [K04153]
  P2RY1 (117079780): P2Y purinoceptor 1 [K04270]
  P2RY4 (117078066): P2Y purinoceptor 4 [K04271]
  CACNA1A (117075607): voltage-dependent P/Q-type calcium channel subunit alpha-1A isoform X1 [K04344]
  PRKACA (117074523): cAMP-dependent protein kinase catalytic subunit alpha isoform X1 [K04345; EC 2.7.11.11]
  PRKACB (117092158): cAMP-dependent protein kinase catalytic subunit beta isoform X1 [K04345; EC 2.7.11.11]
  PRKACG (117098498): cAMP-dependent protein kinase catalytic subunit gamma [K04345; EC 2.7.11.11]
  GNG13 (117097878): guanine nucleotide-binding protein G(I)/G(S)/G(O) subunit gamma-13 [K04547]
  GRM1 (117097320): metabotropic glutamate receptor 1 isoform X1 [K04603]
  GRM4 (117087067): metabotropic glutamate receptor 4 [K04607]
  GABBR1 (117086916): gamma-aminobutyric acid type B receptor [K04615]
  GABBR2 (117098935): gamma-aminobutyric acid type B receptor [K04615]
  TAS1R2 (117093939): taste receptor type 1 member 2 [K04625]
  TAS1R3 (117093470): taste receptor type 1 member 3 [K04626]
  HTR3D (117077309): 5-hydroxytryptamine receptor 3 [K04819]
  HTR3E (117077322): 5-hydroxytryptamine receptor 3 [K04819]
  HTR3C (117078559): 5-hydroxytryptamine receptor 3 [K04819]
  HTR3A (117079946): 5-hydroxytryptamine receptor 3 [K04819]
  HTR3B (117080046): 5-hydroxytryptamine receptor 3 [K04819]
  SCNN1A (117090648): amiloride-sensitive sodium channel subunit alpha [K04824]
  SCNN1B (117087498): amiloride-sensitive sodium channel subunit beta [K04825]
  SCNN1G (117087500): amiloride-sensitive sodium channel subunit gamma [K04827]
  117067530: acid-sensing ion channel 2 [K04828]
  SCN2A (117094921): voltage-gated sodium channel type II alpha [K04834]
  SCN3A (117094923): voltage-gated sodium channel type III alpha [K04836]
  SCN9A (117094913): voltage-gated sodium channel type IX alpha [K04841]
  117090701: voltage-dependent calcium channel L type alpha-1C [K04850]
  KCNK5 (117087167): potassium channel subfamily K member 5 [K04916]
  HCN4 (117070393): hyperpolarization activated cyclic nucleotide-gated potassium channel 4 [K04957]
  ITPR3 (117087057): inositol 1,4,5-trisphosphate receptor type 3 [K04960]
  TRPM5 (117081070): transient receptor potential cation channel subfamily M member 5 [K04980]
  PKD2L1 (117068516): polycystin 2L1 [K04990]
  GABRA1 (117065515): gamma-aminobutyric acid receptor subunit alpha [K05175]
  GABRA6 (117065516): gamma-aminobutyric acid receptor subunit alpha [K05175]
  GABRA5 (117070990): gamma-aminobutyric acid receptor subunit alpha [K05175]
  GABRA3 (117077998): gamma-aminobutyric acid receptor subunit alpha [K05175]
  GABRA4 (117085654): gamma-aminobutyric acid receptor subunit alpha [K05175]
  GABRA2 (117085657): gamma-aminobutyric acid receptor subunit alpha [K05175]
  P2RX2 (117089146): P2X purinoceptor 2 isoform X1 [K05216]
  P2RX3 (117081493): P2X purinoceptor 3 [K05217]
  PLCB4 (117068469): 1-phosphatidylinositol 4,5-bisphosphate phosphodiesterase beta-4 isoform X1 [K05858; EC 3.1.4.11]
  PLCB1 (117068471): 1-phosphatidylinositol 4,5-bisphosphate phosphodiesterase beta-1 isoform X1 [K05858; EC 3.1.4.11]
  PLCB2 (117070870): 1-phosphatidylinositol 4,5-bisphosphate phosphodiesterase beta-2 isoform X1 [K05858; EC 3.1.4.11]
  PLCB3 (117080608): 1-phosphatidylinositol 4,5-bisphosphate phosphodiesterase beta-3 [K05858; EC 3.1.4.11]
  GNB3 (117090616): guanine nucleotide-binding protein G(I)/G(S)/G(T) subunit beta-3 [K07825]
  ADCY4 (117069900): adenylate cyclase type 4 isoform X1 [K08044; EC 4.6.1.1]
  ADCY6 (117090196): adenylate cyclase type 6 [K08046; EC 4.6.1.1]
  ADCY8 (117079299): LOW QUALITY PROTEIN: adenylate cyclase type 8 [K08048; EC 4.6.1.1]
  117090515: taste receptor type 2 member 43 [K08474]
  117090519: taste receptor type 2 member 20 [K08474]
  117090921: LOW QUALITY PROTEIN: taste receptor type 2 member 19-like [K08474]
  117091110: taste receptor type 2 member 31 [K08474]
  PDE1C (117072487): calcium/calmodulin-dependent 3',5'-cyclic nucleotide phosphodiesterase 1C isoform X1 [K13755; EC 3.1.4.17]
  PDE1B (117089984): calcium/calmodulin-dependent 3',5'-cyclic nucleotide phosphodiesterase 1B isoform X1 [K13755; EC 3.1.4.17]
  PDE1A (117094771): calcium/calmodulin-dependent 3',5'-cyclic nucleotide phosphodiesterase 1A isoform X1 [K13755; EC 3.1.4.17]
  GNAT3 (117073095): guanine nucleotide-binding protein G(t) subunit alpha 3 [K19729]
  CALHM1 (117067383): calcium homeostasis modulator protein 1 [K19738]
